Organism: Lawsonia intracellularis N343, genome GCF_000331715.1 (Thermodesulfobacteriota); 2 of 27 orthologous groups of one pathway present.

- GspD, Type II/type III secretion systems/type IV pilus secretin GspD/PulD/PilQ/YscC/InvG/EscC/HrcC,GspD/ SctC family (COG1450): LAW_RS06325 (WP_015353834.1, 599 aa)
- PilF, Type IV pilus assembly pilotin PilF, contains TPR repeats (COG3063): LAW_RS01735 (WP_011526397.1, 272 aa), LAW_RS03280 (WP_011526680.1, 803 aa)
Not found in this genome: EpsS (COG6003), FimT (COG4970), GspC (COG3031), GspE (COG2804), GspF (COG1459), GspL (COG4972), GspM (COG3166), GspN (COG6001), GspO (COG1989), GspO (COG2165), GspS (COG6002), ComE (COG4796), PulJ (COG4795), PilO (COG3167), FimV (COG3170), PilA (COG4969), PilE (COG4968), PilJ (COG6004), PilT (COG2805), PilV (COG4967), PilW (COG4966), PilX (COG4726), PilY1 (COG3419), PilX2 (COG6006), PilY2 (COG6005)

Pathway or system: Type II secretion/Type IV pili.
